S-adenosyl-L-methionine biosynthesis in Zygosaccharomyces bailii CLIB 213

Class: Amino-acid biosynthesis. Proteins placed by automatic annotation (unreviewed entries).

Sub-pathway: S-adenosyl-L-methionine from L-methionine
Step 1 of 1: methionine adenosyltransferase (EC 2.5.1.6). Genes: BN860_01508g (A0A8J2XB36)
  L-methionine + ATP + H2O = S-adenosyl-L-methionine + phosphate + diphosphate [RHEA:21080]
